L-valine biosynthesis in Pararhodobacter aggregans

Class: Amino-acid biosynthesis. Proteins placed by automatic annotation (unreviewed entries).

Sub-pathway: L-valine from pyruvate
Step 1 of 4: acetolactate synthase (EC 2.2.1.6). Genes: DDE23_15905 (A0A2T7UPR5), DDE23_15900 (A0A2T7UPS9)
  2 pyruvate + H(+) = (2S)-2-acetolactate + CO2 [RHEA:25249]
Step 2 of 4: ketol-acid reductoisomerase (NADP(+)) (EC 1.1.1.86); ketol-acid reductoisomerase [NAD(P)(+)] (EC 1.1.1.383). Genes: ilvC (DDE23_03830, A0A2T7UXM9)
  (2R)-2,3-dihydroxy-3-methylbutanoate + NADP(+) = (2S)-2-acetolactate + NADPH + H(+) [RHEA:22068]
  (2R,3R)-2,3-dihydroxy-3-methylpentanoate + NADP(+) = (S)-2-ethyl-2-hydroxy-3-oxobutanoate + NADPH + H(+) [RHEA:13493]
Step 3 of 4: dihydroxy-acid dehydratase (EC 4.2.1.9). Genes: ilvD (DDE23_17595, A0A2T7UMS8)
  (2R,3R)-2,3-dihydroxy-3-methylpentanoate = (S)-3-methyl-2-oxopentanoate + H2O [RHEA:27694]
  (2R)-2,3-dihydroxy-3-methylbutanoate = 3-methyl-2-oxobutanoate + H2O [RHEA:24809]
Step 4 of 4: branched-chain-amino-acid transaminase (EC 2.6.1.42). Genes: ilvE (DDE23_07935, A0A2T7UU03)
  L-leucine + 2-oxoglutarate = 4-methyl-2-oxopentanoate + L-glutamate [RHEA:18321]
  L-valine + 2-oxoglutarate = 3-methyl-2-oxobutanoate + L-glutamate [RHEA:24813]
  L-isoleucine + 2-oxoglutarate = (S)-3-methyl-2-oxopentanoate + L-glutamate [RHEA:24801]
